One subsystem of EMBL GEMs Mesoplasma photuris ATCC 49581, a genome-scale metabolic model of Mesoplasma photuris ATCC 49581: 12 reactions and 6 genes.
The model file names no subsystems; reactions are grouped by the subsystem or pathway that their identifiers have in BiGG, VMH, KEGG or MetaCyc, so a group may be only a fragment of its pathway.

reaction | equation | compartment | EC | gene rule | PMID
Adenylosuccinate synthase | L-Aspartate + GTP + IMP -> N6-(1,2-Dicarboxyethyl)-AMP + GDP + 2 H+ + Phosphate | cytosol | 6.3.4.4 | WP_031542345.1 | -
Adenylsuccinate lyase | N6-(1,2-Dicarboxyethyl)-AMP <-> AMP + Fumarate | cytosol | 4.3.2.2 | WP_031542338.1 | -
Adenylosuccinate lyase | (S)-2-[5-Amino-1-(5-phospho-D-ribosyl)imidazole-4-carboxamido]succinate <-> 5-Amino-1-(5-Phospho-D-ribosyl)imidazole-4-carboxamide + Fumarate | cytosol | 4.3.2.2 | WP_031542338.1 | -
Phosphoribosylaminoimidazolecarboxamide formyltransferase | 10-Formyltetrahydrofolate + 5-Amino-1-(5-Phospho-D-ribosyl)imidazole-4-carboxamide <-> 5-Formamido-1-(5-phospho-D-ribosyl)imidazole-4-carboxamide + 5,6,7,8-Tetrahydrofolate | cytosol | 2.1.2.3 | - | -
IMP cyclohydrolase | H2O + IMP <-> 5-Formamido-1-(5-phospho-D-ribosyl)imidazole-4-carboxamide | cytosol | 3.5.4.10 | - | -
Aminoimidazole riboside kinase | ATP + Aminoimidazole-riboside -> ADP + 5-amino-1-(5-phospho-D-ribosyl)imidazole + H+ | cytosol | - | - | -
CTP synthase (glutamine) | ATP + L-Glutamine + H2O + UTP -> ADP + CTP + L-Glutamate + 2 H+ + Phosphate | cytosol | 6.3.4.2 | WP_031542278.1 | -
IMP dehydrogenase | H2O + IMP + NAD+ -> H+ + NADH + Xanthosine 5'-phosphate | cytosol | 1.1.1.205 | WP_031543152.1 | -
GMP synthase | ATP + Ammonium + Xanthosine 5'-phosphate -> AMP + GMP + 2 H+ + Diphosphate | cytosol | 6.3.5.2 | WP_031543150.1 | -
Guanylate kinase  GMPdATP | DATP + GMP <-> DADP + GDP | cytosol | 2.7.4.8 | WP_031542066.1 | -
GMP synthase | ATP + L-Glutamine + H2O + Xanthosine 5'-phosphate -> AMP + L-Glutamate + GMP + 2 H+ + Diphosphate | cytosol | 6.3.5.2 | WP_031543150.1 | -
Phosphoribosylaminoimidazolesuccinocarboxamide synthase | 5-amino-1-(5-phospho-D-ribosyl)imidazole-4-carboxylate + L-Aspartate + ATP -> (S)-2-[5-Amino-1-(5-phospho-D-ribosyl)imidazole-4-carboxamido]succinate + ADP + H+ + Phosphate | cytosol | 6.3.2.6 | - | -

Genes: WP_031542338.1, WP_031542345.1, WP_031542278.1, WP_031542066.1, WP_031543150.1, WP_031543152.1

Subsystem: Purine and Pyrimidine Biosynthesis